Pathway: Carbon fixation in photosynthetic organisms - Methanococcoides methylutens
KEGG pathway mmet00710
Organism: Methanococcoides methylutens (Prokaryotes > Archaea > Methanobacteriota > Methanococcoides)
Derived from the reference map by orthology, which does not show that the pathway is active here.
Class: Metabolism > Energy metabolism

CAM (Crassulacean acid metabolism), dark (module M00168, complete in this genome):
1) Phosphoenolpyruvate + CO2 => Oxaloacetate. Orthophosphate + Oxaloacetate <=> H2O + Phosphoenolpyruvate + CO2 (R00345, EC 4.1.1.31). Catalysed by phosphoenolpyruvate carboxylase: MCMEM_2130.
2) Oxaloacetate => (S)-Malate. (S)-Malate + NAD+ <=> Oxaloacetate + NADH + H+ (R00342, EC 1.1.1.37). Catalysed by malate dehydrogenase: MCMEM_1393.

Reductive pentose phosphate cycle (Calvin cycle) (module M00165, partly present):
1) CO2 + D-Ribulose 1,5-bisphosphate => 3-Phospho-D-glycerate. D-Ribulose 1,5-bisphosphate + CO2 + H2O <=> 2 3-Phospho-D-glycerate (R00024, EC 4.1.1.39). Catalysed by ribulose-bisphosphate carboxylase large chain: MCMEM_1180.
2) 3-Phospho-D-glycerate => 3-Phospho-D-glyceroyl phosphate. ATP + 3-Phospho-D-glycerate <=> ADP + 3-Phospho-D-glyceroyl phosphate (R01512, EC 2.7.2.3). Catalysed by phosphoglycerate kinase: MCMEM_1837.
3) 3-Phospho-D-glyceroyl phosphate => D-Glyceraldehyde 3-phosphate. D-Glyceraldehyde 3-phosphate + Orthophosphate + NAD+ <=> 3-Phospho-D-glyceroyl phosphate + NADH + H+ (R01061, EC 1.2.1.59). Catalysed by glyceraldehyde-3-phosphate dehydrogenase (NAD(P)+) (phosphorylating): MCMEM_0983. Alternatively: D-Glyceraldehyde 3-phosphate + Orthophosphate + NADP+ <=> 3-Phospho-D-glyceroyl phosphate + NADPH + H+ (R01063, EC 1.2.1.59). Catalysed by glyceraldehyde-3-phosphate dehydrogenase (NAD(P)+) (phosphorylating): MCMEM_0983.
4) D-Glyceraldehyde 3-phosphate <=> Glycerone phosphate (R01015, EC 5.3.1.1). Catalysed by triosephosphate isomerase (TIM): MCMEM_0223.
5) D-Glyceraldehyde 3-phosphate + Glycerone phosphate => D-Fructose 1,6-bisphosphate. D-Fructose 1,6-bisphosphate <=> Glycerone phosphate + D-Glyceraldehyde 3-phosphate (R01068, EC 4.1.2.13). Catalysed by fructose-bisphosphate aldolase, class II: MCMEM_0194.
6) D-Fructose 1,6-bisphosphate => D-Fructose 6-phosphate. D-Fructose 1,6-bisphosphate + H2O <=> D-Fructose 6-phosphate + Orthophosphate (R00762, EC 3.1.3.11). Catalysed by fructose-1,6-bisphosphatase II: MCMEM_1843.
7) D-Fructose 6-phosphate + D-Glyceraldehyde 3-phosphate => D-Erythrose 4-phosphate + D-Xylulose 5-phosphate. Reaction R01067. No gene is listed for this step.
8) D-Erythrose 4-phosphate + Glycerone phosphate => Sedoheptulose 1,7-bisphosphate. Sedoheptulose 1,7-bisphosphate <=> Glycerone phosphate + D-Erythrose 4-phosphate (R01829, EC 4.1.2.13). Catalysed by fructose-bisphosphate aldolase, class II: MCMEM_0194.
9) From the product of step 7: D-Erythrose 4-phosphate + D-Fructose 6-phosphate => Sedoheptulose 7-phosphate + D-Glyceraldehyde 3-phosphate. Reaction R08575. No gene is listed for this step.
10) From the product of step 8: Sedoheptulose 1,7-bisphosphate => Sedoheptulose 7-phosphate. Reaction R01845. No gene is listed for this step.
11) Sedoheptulose 7-phosphate + D-Glyceraldehyde 3-phosphate => D-Ribose 5-phosphate + D-Xylulose 5-phosphate. Reaction R01641. No gene is listed for this step.
12) D-Ribose 5-phosphate <=> D-Ribulose 5-phosphate (R01056, EC 5.3.1.6). Catalysed by ribose 5-phosphate isomerase A: MCMEM_1058.
13) From the product of step 11: D-Xylulose 5-phosphate => D-Ribulose 5-phosphate. Reaction R01529. No gene is listed for this step.
14) D-Ribulose 5-phosphate => D-Ribulose 1,5-bisphosphate. Reaction R01523. No gene is listed for this step.

Further reactions:
- Pyruvate => Phosphoenolpyruvate. ATP + Pyruvate + Orthophosphate <=> AMP + Phosphoenolpyruvate + Diphosphate (R00206, EC 2.7.9.1). Catalysed by pyruvate, orthophosphate dikinase: MCMEM_1468.

Modules complete in this genome:
- CAM (Crassulacean acid metabolism), dark (M00168)
